# Protein export - Clostridium autoethanogenum
KEGG pathway cah03060
Organism: Clostridium autoethanogenum (Prokaryotes > Bacteria > Clostridia > Clostridium)
Projected from a reference pathway through KEGG orthologs, so not all of it need apply to this organism.
Class: Genetic Information Processing > Folding, sorting and degradation

Genes
secY (CAETHG_1927): preprotein translocase subunit SecY [K03076]
secE (CAETHG_1961): preprotein translocase subunit SecE [K03073]
secG (CAETHG_1755): preprotein translocase subunit SecG [K03075]
secD (CAETHG_1273): protein translocase subunit SecD [K03072]
secF (CAETHG_1272): protein translocase subunit SecF [K03074]
yajC (CAETHG_1277): preprotein translocase subunit YajC [K03210]
CAETHG_0756: membrane protein insertase YidC [K03217]
CAETHG_2120: membrane protein insertase YidC [K03217]
secA (CAETHG_2364): preprotein translocase subunit SecA [K03070; EC 7.4.2.8]
ffh (CAETHG_3370): signal recognition particle protein [K03106; EC 3.6.5.4]
ffs (CAETHG_04720): signal recognition particle sRNA large type [K01983]
ftsY (CAETHG_3368): signal recognition particle-docking protein FtsY [K03110]
arsA (CAETHG_3665): arsenical pump-driving ATPase [K01551; EC 7.3.2.7, 7.3.-.-]
lepB (CAETHG_3376): signal peptidase I [K03100; EC 3.4.21.89]
lepB (CAETHG_2696): signal peptidase I [K03100; EC 3.4.21.89]
lspA (CAETHG_3161): signal peptidase II [K03101; EC 3.4.23.36]
